Pyridoxal 5'-phosphate salvage in Adineta ricciae

Class: Cofactor metabolism. Proteins placed by automatic annotation (unreviewed entries).

Sub-pathway: pyridoxal 5'-phosphate from pyridoxal
Step 1 of 1: pyridoxal kinase (EC 2.7.1.35). Genes: XAT740_LOCUS6111 (A0A813WX93), XAT740_LOCUS52094 (A0A816D7S9), XAT740_LOCUS52070 (A0A816DE37)
  pyridoxal + ATP = pyridoxal 5'-phosphate + ADP + H(+) [RHEA:10224]
  pyridoxamine + ATP = pyridoxamine 5'-phosphate + ADP + H(+) [RHEA:25104]
  pyridoxine + ATP = pyridoxine 5'-phosphate + ADP + H(+) [RHEA:25108]
Step 1 of 1: pyridoxal kinase (EC 2.7.1.35). Genes: XAT740_LOCUS30535 (A0A815G2H9)
  pyridoxal + ATP = pyridoxal 5'-phosphate + ADP + H(+) [RHEA:10224]
  pyridoxine + ATP = pyridoxine 5'-phosphate + ADP + H(+) [RHEA:25108]
  pyridoxamine + ATP = pyridoxamine 5'-phosphate + ADP + H(+) [RHEA:25104]

Not placed at a step:
Other members. Genes: XAT740_LOCUS3530 (A0A813TNX0), XAT740_LOCUS20987 (A0A814SXG6)
